Oxidative phosphorylation - Raineyella fluvialis
KEGG pathway rain00190
Organism: Raineyella fluvialis (Prokaryotes > Bacteria > Actinomycetota > Raineyella)
Derived from the reference map by orthology, which does not show that the pathway is active here.
Class: Metabolism > Energy metabolism

## Reactions
* Succinate + Quinone => Fumarate + Hydroquinone. Quinone + Succinate <=> Hydroquinone + Fumarate (R02164, EC 1.3.5.1). Catalysed by succinate dehydrogenase flavoprotein subunit: sdhA (Rai3103_16205); succinate dehydrogenase iron-sulfur subunit: Rai3103_16200; succinate dehydrogenase cytochrome b subunit: Rai3103_16210.
* Ubiquinone + NADH + H+ => Ubiquinol + NAD+. Ubiquinone + NADH + H+ + 4 H+ <=> Ubiquinol + NAD+ + 4 H+ (R11945, EC 7.1.1.2). Catalysed by NADH-quinone oxidoreductase subunit A: Rai3103_02935; NADH-quinone oxidoreductase subunit B: Rai3103_02825, Rai3103_02930; NADH-quinone oxidoreductase subunit C: Rai3103_02820, Rai3103_02925; NADH-quinone oxidoreductase subunit D: Rai3103_09885, Rai3103_02920; NADH-quinone oxidoreductase subunit E: nuoE (Rai3103_02915); NADH-quinone oxidoreductase subunit F: nuoF (Rai3103_02910); NADH-quinone oxidoreductase subunit G: Rai3103_02905; NADH-quinone oxidoreductase subunit I: Rai3103_02815, nuoI (Rai3103_02895); NADH-quinone oxidoreductase subunit J: Rai3103_02890; NADH-quinone oxidoreductase subunit K: nuoK (Rai3103_02885); NADH-quinone oxidoreductase subunit L: nuoL (Rai3103_02880); NADH-quinone oxidoreductase subunit M: Rai3103_02875; NADH-quinone oxidoreductase subunit N: nuoN (Rai3103_02870).

## Other genes on the map
* Rai3103_09405: FAD-dependent oxidoreductase [K03885; EC 1.6.5.9]
* Rai3103_11565: Rieske 2Fe-2S domain-containing protein [K03890; EC 7.1.1.8]
* Rai3103_11570: c-type cytochrome [K03889; EC 7.1.1.8]
* Rai3103_11985: protoheme IX farnesyltransferase [K02257; EC 2.5.1.141]
* Rai3103_11550: cytochrome c oxidase subunit 4 [K27109; EC 7.1.1.9]
* Rai3103_11575: heme-copper oxidase subunit III [K02276; EC 7.1.1.9]
* ctaD (Rai3103_11545): cytochrome c oxidase subunit I [K02274; EC 7.1.1.9]
* coxB (Rai3103_11540): cytochrome c oxidase subunit II [K02275; EC 7.1.1.9]
* Rai3103_16630: heme A synthase [K02259; EC 1.17.99.9]
* Rai3103_08540: cytochrome oxidase assembly protein [K02259; EC 1.17.99.9]
* Rai3103_07225: cytochrome ubiquinol oxidase subunit I [K00425; EC 7.1.1.7]
* cydB (Rai3103_07230): cytochrome d ubiquinol oxidase subunit II [K00426; EC 7.1.1.7]
* Rai3103_13250: F0F1 ATP synthase subunit alpha [K02111; EC 7.1.2.2, 7.2.2.1]
* atpD (Rai3103_13260): F0F1 ATP synthase subunit beta [K02112; EC 7.1.2.2, 7.2.2.1]
* Rai3103_13255: F0F1 ATP synthase subunit gamma [K02115]
* Rai3103_13245: F0F1 ATP synthase subunit delta [K02113]
* Rai3103_13265: F0F1 ATP synthase subunit epsilon [K02114]
* atpB (Rai3103_13230): F0F1 ATP synthase subunit A [K02108]
* Rai3103_13240: F0F1 ATP synthase subunit B [K02109]
* atpE (Rai3103_13235): ATP synthase F0 subunit C [K02110]
* Rai3103_09810: inorganic diphosphatase [K01507; EC 3.6.1.1]
* ppk2 (Rai3103_10425): polyphosphate kinase 2 [K22468; EC 2.7.4.34]
* ppk2 (Rai3103_11425): polyphosphate kinase 2 [K22468; EC 2.7.4.34]

## Modules complete in this genome
* Cytochrome c oxidase, prokaryotes (M00155)
* F-type ATPase, prokaryotes and chloroplasts (M00157)
